Organism: Chlamydomonas reinhardtii
Source: MapMan bin assignment (MapMan 3, JGI v5.5)

Subgroup 1 (1):
CHLRE_01g004300v5

MapMan bin: amino acid metabolism > synthesis > aspartate family > asparagine > asparagine synthetase;amino acid metabolism > synthesis > aspartate family
Parent bin: amino acid metabolism > synthesis > aspartate family > asparagine > asparagine synthetase;amino acid metabolism > synthesis
Child terms with annotated genes: amino acid metabolism > synthesis > aspartate family > asparagine > asparagine synthetase;amino acid metabolism > synthesis > aspartate family > asparagine (1)
